LPS O-antigen biosynthesis in Halomonas beimenensis

Class: Bacterial outer membrane biogenesis. Proteins placed by automatic annotation (unreviewed entries).

Member: dTDP-4-dehydrorhamnose reductase (EC 1.1.1.133). Genes: rfbD1 (BEI_1678, A0A291P710)
  dTDP-beta-L-rhamnose + NADP(+) = dTDP-4-dehydro-beta-L-rhamnose + NADPH + H(+) [RHEA:21796]
